Amino acid metabolism > biosynthesis > aspartate family > aspartate-derived amino acids > methionine > salvage pathway > methylthioribose-1-phosphate isomerase (MTI)
Aquilegia oxysepala, MapMan bin assignment (PLAZA 5.0)

Identifier: 4.1.2.2.6.4.3
Parent bin: Amino acid metabolism > biosynthesis > aspartate family > aspartate-derived amino acids > methionine > salvage pathway

Genes assigned to this bin (1):
- Aqoxy7G01023
